# Homologous recombination - Marivivens sp. JLT3646
KEGG pathway don03440
Organism: Marivivens sp. JLT3646 (Prokaryotes > Bacteria > Alphaproteobacteria > Marivivens)
The steps and any description are KEGG's general ones. This genome's genes are matched to them by orthology.
Class: Genetic Information Processing > Replication and repair

## Genes
BSK21_10095: single-stranded-DNA-specific exonuclease RecJ [K07462; EC 3.1.-.-]
BSK21_07040: single-stranded DNA-binding protein [K03111]
BSK21_14830: DNA replication/repair protein RecF [K03629]
BSK21_01050: DNA repair protein RecO [K03584]
BSK21_03080: recombination protein RecR [K06187]
BSK21_06055: recombinase RecA [K03553]
BSK21_02885: DNA polymerase I [K02335; EC 2.7.7.7]
BSK21_08745: Holliday junction DNA helicase RuvA [K03550]
BSK21_08740: Holliday junction DNA helicase RuvB [K03551; EC 5.6.2.4]
BSK21_08750: crossover junction endodeoxyribonuclease RuvC [K01159; EC 3.1.21.10]
BSK21_06920: ATP-dependent DNA helicase RecG [K03655; EC 5.6.2.4]
BSK21_11140: DNA polymerase III subunit alpha [K02337; EC 2.7.7.7]
BSK21_14825: DNA polymerase III subunit beta [K02338; EC 2.7.7.7]
BSK21_03095: DNA polymerase III subunit gamma/tau [K02343; EC 2.7.7.7]
BSK21_13265: DNA polymerase III subunit delta [K02340; EC 2.7.7.7]
BSK21_09650: DNA polymerase III subunit delta' [K02341; EC 2.7.7.7]
BSK21_14205: DNA polymerase III subunit epsilon [K02342; EC 2.7.7.7]
BSK21_15250: hypothetical protein [K02342; EC 2.7.7.7]
BSK21_05175: DNA polymerase III subunit chi [K02339; EC 2.7.7.7]
BSK21_08815: primosomal protein N' [K04066; EC 5.6.2.4]
